UDP-alpha-D-glucuronate biosynthesis in Mixta intestinalis

Class: Nucleotide-sugar biosynthesis. Proteins placed by automatic annotation (unreviewed entries).

Sub-pathway: UDP-alpha-D-glucuronate from UDP-alpha-D-glucose
Step 1 of 1: UDP-glucose 6-dehydrogenase (EC 1.1.1.22). Genes: tuaD (C7M51_01465, A0A6P1PYK1)
  UDP-alpha-D-glucose + 2 NAD(+) + H2O = UDP-alpha-D-glucuronate + 2 NADH + 3 H(+) [RHEA:23596]
